Organism: Citrus clementina
Source: MapMan bin assignment (PLAZA 5.0)

Subgroup 1 (4):
LOC18033667, LOC18044628, LOC18034787, LOC18035130

EEF1B eEF1A-GDP-recycling complex (6):
LOC18049991, Ciclev10018101m.g, LOC18042620, LOC18051127, LOC18037625, LOC18048026

MapMan bin: Protein biosynthesis > translation elongation > eEF1 aminoacyl-tRNA binding factor activity
Identifier: 17.5.1
Parent bin: Protein biosynthesis > translation elongation
Child terms with annotated genes: Protein biosynthesis > translation elongation > eEF1 aminoacyl-tRNA binding factor activity > aminoacyl-tRNA binding factor (eEF1A) (4); Protein biosynthesis > translation elongation > eEF1 aminoacyl-tRNA binding factor activity > eEF1B eEF1A-GDP-recycling complex (6)
